A KEGG organism pathway
Organism: Collimonas pratensis (Prokaryotes > Bacteria > Betaproteobacteria > Collimonas)
The steps and any description are KEGG's general ones. This genome's genes are matched to them by orthology.

## Genes
* CPter91_4856: NUDIX domain protein [K08311; EC 3.6.1.-]
* CPter91_1653: ribonuclease, Rne/Rng family domain protein [K08300; EC 3.1.26.12]
* eno (CPter91_3790): phosphopyruvate hydratase [K01689; EC 4.2.1.11]
* pnp (CPter91_1460): polyribonucleotide nucleotidyltransferase [K00962; EC 2.7.7.8]
* rhlE (CPter91_0190): ATP-dependent RNA helicase rhlE [K11927; EC 5.6.2.7]
* CPter91_1135: helicase conserved C-terminal domain protein [K11927; EC 5.6.2.7]
* CPter91_3238: helicase conserved C-terminal domain protein [K11927; EC 5.6.2.7]
* rnr (CPter91_3057): ribonuclease R [K12573; EC 3.1.13.1]
* recQ (CPter91_0985): ATP-dependent DNA helicase RecQ [K03654; EC 5.6.2.4]
* rho (CPter91_1027): transcription termination factor Rho [K03628]
* dnaK (CPter91_4806): chaperone protein DnaK [K04043]
* groL (CPter91_4560): chaperonin GroL [K04077; EC 5.6.1.7]
* hfq (CPter91_2487): RNA chaperone Hfq [K03666]
* ppk1 (CPter91_3269): polyphosphate kinase 1 [K00937; EC 2.7.4.1]
* ppk1 (CPter91_3754): polyphosphate kinase 1 [K00937; EC 2.7.4.1]
* pcnB (CPter91_4798): poly(A) polymerase family protein [K00970; EC 2.7.7.19]

This pathway is RNA degradation - Collimonas pratensis.
KEGG pathway cpra03018
Class: Genetic Information Processing > Folding, sorting and degradation
